Transport in unclassified Prevotellaceae (metagenomic species pangenome msp_0300)
Subsystem of Gut microbiome atlas model msp_0300, a genome-scale metabolic model of unclassified Prevotellaceae (metagenomic species pangenome msp_0300). It holds 156 reactions.
The model file names no subsystems; reactions are grouped by the subsystem or pathway that their identifiers have in BiGG, VMH, KEGG or MetaCyc, so a group may be only a fragment of its pathway.

1. t_Cl
   Cl- [boundary] <=> Cl- [cytosol]

2. t_Sulfate
   Sulfate [boundary] <=> Sulfate [cytosol]

3. t_Cu2+
   Cu2+ [boundary] <=> Cu2+ [cytosol]

4. t_Mg
   Mg [boundary] <=> Mg [cytosol]

5. t_Ca2+
   Ca2+ [boundary] <=> Ca2+ [cytosol]

6. t_NH3
   NH3 [boundary] <=> NH3 [cytosol]

7. t_H2O
   H2O [boundary] <=> H2O [cytosol]

8. t_Biomass
   Biomass [boundary] <=> Biomass [cytosol]

9. t_Butyrate
   Butyrate [boundary] <=> Butyrate [cytosol]

10. t_D-Lactate
   D-Lactate [boundary] <=> D-Lactate [cytosol]

11. t_Ethanol
   Ethanol [boundary] <=> Ethanol [cytosol]

12. t_Formate
   Formate [boundary] <=> Formate [cytosol]

13. t_H2
   H2 [boundary] <=> H2 [cytosol]

14. t_Phosphate
   Phosphate [boundary] <=> Phosphate [cytosol]

15. t_Propionate
   Propionate [boundary] <=> Propionate [cytosol]

16. t_O2
   O2 [boundary] <=> O2 [cytosol]

17. t_D-Glucose
   D-Glucose [boundary] <=> D-Glucose [cytosol]

18. t_CO2
   CO2 [boundary] <=> CO2 [cytosol]

19. t_Acetate
   Acetate [boundary] <=> Acetate [cytosol]

20. t_Succinate
   Succinate [boundary] <=> Succinate [cytosol]

21. t_H2S
   H2S [boundary] <=> H2S [cytosol]

22. t_Fe2
   Fe2+ [boundary] <=> Fe2+ [cytosol]

23. t_fe3
   fe3 [boundary] <=> fe3 [cytosol]

24. t_Acetaldehyde
   Acetaldehyde [boundary] <=> Acetaldehyde [cytosol]

25. t_Adenosine
   Adenosine [boundary] <=> Adenosine [cytosol]

26. t_AMP
   AMP [boundary] <=> AMP [cytosol]

27. t_Amylotriose
   Amylotriose [boundary] <=> Amylotriose [cytosol]

28. t_BIOT
   BIOT [boundary] <=> BIOT [cytosol]

29. t_Choline
   Choline [boundary] <=> Choline [cytosol]

30. t_Cytidine
   Cytidine [boundary] <=> Cytidine [cytosol]

31. t_Cytosine
   Cytosine [boundary] <=> Cytosine [cytosol]

32. t_DAlanine
   D-Alanine [boundary] <=> D-Alanine [cytosol]

33. t_Deoxyadenosine
   Deoxyadenosine [boundary] <=> Deoxyadenosine [cytosol]

34. t_Deoxycytidine
   Deoxycytidine [boundary] <=> Deoxycytidine [cytosol]

35. t_Deoxyguanosine
   Deoxyguanosine [boundary] <=> Deoxyguanosine [cytosol]

36. t_Deoxyinosine
   Deoxyinosine [boundary] <=> Deoxyinosine [cytosol]

37. t_Deoxyuridine
   Deoxyuridine [boundary] <=> Deoxyuridine [cytosol]

38. t_DRibose
   D-Ribose [boundary] <=> D-Ribose [cytosol]

39. t_DSerine
   D-Serine [boundary] <=> D-Serine [cytosol]

40. t_GLUM
   GLUM [boundary] <=> GLUM [cytosol]

41. t_Glycerol
   Glycerol [boundary] <=> Glycerol [cytosol]

42. t_GSH
   GSH [boundary] <=> GSH [cytosol]

43. t_Guanine
   Guanine [boundary] <=> Guanine [cytosol]

44. t_H2S2O3
   H2S2O3 [boundary] <=> H2S2O3 [cytosol]

45. t_Heme
   Heme [boundary] <=> Heme [cytosol]

46. t_Homocysteine
   Homocysteine [boundary] <=> Homocysteine [cytosol]

47. t_HYXN
   HYXN [boundary] <=> HYXN [cytosol]

48. t_Inosine
   Inosine [boundary] <=> Inosine [cytosol]

49. t_LACT
   LACT [boundary] <=> LACT [cytosol]

50. t_LAlanine
   L-Alanine [boundary] <=> L-Alanine [cytosol]

51. t_LArabinose
   L-Arabinose [boundary] <=> L-Arabinose [cytosol]

52. t_LArginine
   L-Arginine [boundary] <=> L-Arginine [cytosol]

53. t_LAsparagine
   L-Asparagine [boundary] <=> L-Asparagine [cytosol]

54. t_LAspartate
   L-Aspartate [boundary] <=> L-Aspartate [cytosol]

55. t_LCysteine
   L-Cysteine [boundary] <=> L-Cysteine [cytosol]

56. t_LGlutamate
   L-Glutamate [boundary] <=> L-Glutamate [cytosol]

57. t_LGlutamine
   L-Glutamine [boundary] <=> L-Glutamine [cytosol]

58. t_LHistidine
   L-Histidine [boundary] <=> L-Histidine [cytosol]

59. t_LInositol
   L-Inositol [boundary] <=> L-Inositol [cytosol]

60. t_LIsoleucine
   L-Isoleucine [boundary] <=> L-Isoleucine [cytosol]

61. t_LLeucine
   L-Leucine [boundary] <=> L-Leucine [cytosol]

62. t_LLysine
   L-Lysine [boundary] <=> L-Lysine [cytosol]

63. t_LMethionine
   L-Methionine [boundary] <=> L-Methionine [cytosol]

64. t_LPhenylalanine
   L-Phenylalanine [boundary] <=> L-Phenylalanine [cytosol]

65. t_LThreonine
   L-Threonine [boundary] <=> L-Threonine [cytosol]

66. t_LTryptophan
   L-Tryptophan [boundary] <=> L-Tryptophan [cytosol]

67. t_LTyrosine
   L-Tyrosine [boundary] <=> L-Tyrosine [cytosol]

68. t_LValine
   L-Valine [boundary] <=> L-Valine [cytosol]

69. t_Maltose
   Maltose [boundary] <=> Maltose [cytosol]

70. t_Niacin
   Niacin [boundary] <=> Niacin [cytosol]

71. t_Ornithine
   Ornithine [boundary] <=> Ornithine [cytosol]

72. t_PPi
   PPi [boundary] <=> PPi [cytosol]

73. t_Pyridoxol
   Pyridoxol [boundary] <=> Pyridoxol [cytosol]

74. t_XAN
   XAN [boundary] <=> XAN [cytosol]

75. t_5Deoxyadenosine
   5'-Deoxyadenosine [boundary] <=> 5'-Deoxyadenosine [cytosol]

76. t_Acetoacetate
   Acetoacetate [boundary] <=> Acetoacetate [cytosol]

77. t_Calomide
   Calomide [boundary] <=> Calomide [cytosol]

78. t_Carnosine
   Carnosine [boundary] <=> Carnosine [cytosol]

79. t_Cbl
   Cbl [boundary] <=> Cbl [cytosol]

80. t_Citrate
   Citrate [boundary] <=> Citrate [cytosol]

81. t_CysGly
   Cys-Gly [boundary] <=> Cys-Gly [cytosol]

82. t_Glycine
   Glycine [boundary] <=> Glycine [cytosol]

83. t_Glycolaldehyde
   Glycolaldehyde [boundary] <=> Glycolaldehyde [cytosol]

84. t_LProline
   L-Proline [boundary] <=> L-Proline [cytosol]

85. t_Maltohexaose
   Maltohexaose [boundary] <=> Maltohexaose [cytosol]

86. t_Methanol
   Methanol [boundary] <=> Methanol [cytosol]

87. t_NAcetylDglucosamine
   N-Acetyl-D-glucosamine [boundary] <=> N-Acetyl-D-glucosamine [cytosol]

88. t_Putrescine
   Putrescine [boundary] <=> Putrescine [cytosol]

89. t_Pyridoxal
   Pyridoxal [boundary] <=> Pyridoxal [cytosol]

90. t_Riboflavin
   Riboflavin [boundary] <=> Riboflavin [cytosol]

91. t_Sorbitol
   Sorbitol [boundary] <=> Sorbitol [cytosol]

92. t_Spermidine
   Spermidine [boundary] <=> Spermidine [cytosol]

93. t_Sucrose
   Sucrose [boundary] <=> Sucrose [cytosol]

94. t_Taurine
   Taurine [boundary] <=> Taurine [cytosol]

95. t_Thiamin
   Thiamin [boundary] <=> Thiamin [cytosol]

96. t_Thyminose
   Thyminose [boundary] <=> Thyminose [cytosol]

97. t_TRHL
   TRHL [boundary] <=> TRHL [cytosol]

98. t_Uracil
   Uracil [boundary] <=> Uracil [cytosol]

99. t_Uridine
   Uridine [boundary] <=> Uridine [cytosol]

100. t_Mn2+
   Mn2+ [boundary] <=> Mn2+ [cytosol]

101. t_Fumarate
   Fumarate [boundary] <=> Fumarate [cytosol]

102. t_Oxidized glutathione
   Oxidized glutathione [boundary] <=> Oxidized glutathione [cytosol]

103. t_Adenine
   Adenine [boundary] <=> Adenine [cytosol]

104. t_Nicotinamide
   Nicotinamide [boundary] <=> Nicotinamide [cytosol]

105. t_Co2+
   Co2+ [boundary] <=> Co2+ [cytosol]

106. t_D-Arabinose
   D-Arabinose [boundary] <=> D-Arabinose [cytosol]

107. t_D-Glutamate
   D-Glutamate [boundary] <=> D-Glutamate [cytosol]

108. t_Chorismate
   Chorismate [boundary] <=> Chorismate [cytosol]

109. t_Folate
   Folate [boundary] <=> Folate [cytosol]

110. t_N-Acetyl-D-mannosamine
   N-Acetyl-D-mannosamine [boundary] <=> N-Acetyl-D-mannosamine [cytosol]

111. t_Siroheme
   Siroheme [boundary] <=> Siroheme [cytosol]

112. t_Selenate
   Selenate [boundary] <=> Selenate [cytosol]

113. t_Menaquinone 7
   Menaquinone 7 [boundary] <=> Menaquinone 7 [cytosol]

114. NADH dehydrogenase (menaquinone-7 & 4 protons) (rxn13727), EC 1.6.5.3
   NADH [cytosol] + 5 H+ [cytosol] + Menaquinone 7 [cytosol] => NAD [cytosol] + mql7 [cytosol] + 4 H+ [extracellularC]

115. NADH dehydrogenase (Menaquinone 7 & 2 protons) (rxn12665)
   NADH [cytosol] + 3 H+ [cytosol] + Menaquinone 7 [cytosol] => NAD [cytosol] + mql7 [cytosol] + 2 H+ [extracellularC]

116. t_2-Demethylmenaquinone 8
   2-Demethylmenaquinone 8 [boundary] <=> 2-Demethylmenaquinone 8 [cytosol]

117. NADH dehydrogenase (demethylmenaquinone-8 & 3 protons) (periplasm) (rxn08974), EC 1.6.5.3
   NADH [cytosol] + 2-Demethylmenaquinone 8 [cytosol] + H+ [extracellularC] => NAD [cytosol] + 2-Demethylmenaquinol 8 [cytosol]

118. NADH dehydrogenase (demethylmenaquinone-8 & 2.8 protons) (rxn10124), EC 1.6.5.3
   NADH [cytosol] + 3.8 H+ [cytosol] + 2-Demethylmenaquinone 8 [cytosol] => NAD [cytosol] + 2-Demethylmenaquinol 8 [cytosol] + 2.8 H+ [extracellularC]

119. t_Menaquinone 8
   Menaquinone 8 [boundary] <=> Menaquinone 8 [cytosol]

120. NADH dehydrogenase (menaquinone-8 & 3 protons) (periplasm) (rxn08973), EC 1.6.5.3
   NADH [cytosol] + 4 H+ [cytosol] + Menaquinone 8 [cytosol] => NAD [cytosol] + Menaquinol 8 [cytosol] + 3 H+ [extracellularC]

121. NADH dehydrogenase (menaquinone-8 & 2 protons) (rxn10123), EC 1.6.5.3
   NADH [cytosol] + 3 H+ [cytosol] + Menaquinone 8 [cytosol] => NAD [cytosol] + Menaquinol 8 [cytosol] + 2 H+ [extracellularC]

122. t_Ubiquinone-8
   Ubiquinone-8 [boundary] <=> Ubiquinone-8 [cytosol]

123. t_2-Oxobutyrate
   2-Oxobutyrate [boundary] <=> 2-Oxobutyrate [cytosol]

124. t_3MOP
   3MOP [boundary] <=> 3MOP [cytosol]

125. t_ABEE
   ABEE [boundary] <=> ABEE [cytosol]

126. t_Neu5Ac
   Neu5Ac [boundary] <=> Neu5Ac [cytosol]

127. t_Glycerol-3-phosphate
   Glycerol-3-phosphate [boundary] <=> Glycerol-3-phosphate [cytosol]

128. t_H+
   H+ [boundary] <=> H+ [cytosol]

129. t_indol
   indol [boundary] <=> indol [cytosol]

130. t_Nicotinamide ribonucleotide
   Nicotinamide ribonucleotide [boundary] <=> Nicotinamide ribonucleotide [cytosol]

131. t_PAN
   PAN [boundary] <=> PAN [cytosol]

132. t_Pyridoxal phosphate
   Pyridoxal phosphate [boundary] <=> Pyridoxal phosphate [cytosol]

133. t_Zn2+
   Zn2+ [boundary] <=> Zn2+ [cytosol]

134. t_1,2-Diacyl-sn-glycerol dioctadecanoyl
   1,2-Diacyl-sn-glycerol dioctadecanoyl [boundary] <=> 1,2-Diacyl-sn-glycerol dioctadecanoyl [cytosol]

135. t_meso-2,6-Diaminopimelate
   meso-2,6-Diaminopimelate [boundary] <=> meso-2,6-Diaminopimelate [cytosol]

136. t_L-Serine
   L-Serine [boundary] <=> L-Serine [cytosol]

137. t_D-Fructose
   D-Fructose [boundary] <=> D-Fructose [cytosol]

138. t_D-Mannose
   D-Mannose [boundary] <=> D-Mannose [cytosol]

139. t_Cholesterol
   Cholesterol [boundary] <=> Cholesterol [cytosol]

140. t_beta D-Galactose
   beta D-Galactose [boundary] <=> beta D-Galactose [cytosol]

141. t_L-Fucose
   L-Fucose [boundary] <=> L-Fucose [cytosol]

142. t_Arabinan
   Arabinan [boundary] <=> Arabinan [cytosol]

143. t_Starch
   Starch [boundary] <=> Starch [cytosol]

144. t_octanoate
   octanoate [boundary] <=> octanoate [cytosol]

145. t_Melibiose
   Melibiose [boundary] <=> Melibiose [cytosol]

146. t_Amylose
   Amylose [boundary] <=> Amylose [cytosol]

147. t_Raffinose_Melitose
   Melitose [boundary] <=> Melitose [cytosol]

148. t_Isovaleric_acid
   Isovaleric acid [boundary] <=> Isovaleric acid [cytosol]

149. t_H2O2
   H2O2 [boundary] <=> H2O2 [cytosol]

150. NADH dehydrogenase (ubiquinone-8 & 3 protons) (periplasm) (rxn08972), EC 1.6.5.3
   NADH [cytosol] + 4 H+ [cytosol] + Ubiquinone-8 [cytosol] => NAD [cytosol] + Ubiquinol-8 [cytosol] + 3 H+ [extracellularC]

151. NADH:ubiquinone oxidoreductase (rxn06111), EC 1.6.5.3, 1.6.99.3
   QH2 [cytosol] => Q [cytosol] + 2 H+ [extracellularC]

152. NADH dehydrogenase (ubiquinone-8 & 4 protons) (rxn13726), EC 1.6.5.3
   NADH [cytosol] + 5 H+ [cytosol] + Ubiquinone-8 [cytosol] => NAD [cytosol] + Ubiquinol-8 [cytosol] + 4 H+ [extracellularC]

153. NADH dehydrogenase (methylmenaquinone-7 & 4 protons) (rxn13729), EC 1.6.5.3
   NADH [cytosol] + 5 H+ [cytosol] + methylmenaquinone 7 [cytosol] => NAD [cytosol] + methymenaquinol 7 [cytosol] + 4 H+ [extracellularC]

154. NADH dehydrogenase (ubiquinone-8 & 3.5 protons) (rxn10122), EC 1.6.5.3
   NADH [cytosol] + 4.5 H+ [cytosol] + Ubiquinone-8 [cytosol] => NAD [cytosol] + Ubiquinol-8 [cytosol] + 3.5 H+ [extracellularC]

155. t_Sulfite
   Sulfite [boundary] <=> Sulfite [cytosol]

156. t_Nitrogen
   N2 [boundary] <=> N2 [cytosol]